A KEGG organism pathway
Organism: Salvelinus fontinalis (brook trout) (Eukaryotes > Animals > Fishes > other Teleostei)
Projected from a reference pathway through KEGG orthologs, so not all of it need apply to this organism.

[Genes]
129820854: S-phase kinase-associated protein 1 [K03094]
129811639: protein max-like isoform X1 [K04453]
129812862: protein max-like isoform X1 [K04453]
129817777: protein max-like isoform X1 [K04453]
129825521: protein max isoform X1 [K04453]
129827393: histone acetyltransferase p300-like isoform X1 [K04498; EC 2.3.1.48]
129828981: histone acetyltransferase p300-like isoform X1 [K04498; EC 2.3.1.48]
129833185: histone acetyltransferase p300-like isoform X1 [K04498; EC 2.3.1.48]
129833652: histone lysine acetyltransferase CREBBP-like isoform X1 [K04498; EC 2.3.1.48]
crebbpa (129851303): (RefSeq) CREB-binding protein [K04498; EC 2.3.1.48]
129862407: histone acetyltransferase p300-like isoform X1 [K04498; EC 2.3.1.48]
129816106: transcription factor Dp-1-like [K04683]
129820714: transcription factor Dp-1-like isoform X1 [K04683]
129860184: transcription factor Dp-1-like isoform X1 [K04683]
129811556: probable histone deacetylase 1-B [K06067; EC 3.5.1.98]
129812770: histone deacetylase 1-like [K06067; EC 3.5.1.98]
hdac1 (129820296): (RefSeq) histone deacetylase 1 [K06067; EC 3.5.1.98]
129825000: histone deacetylase 2 [K06067; EC 3.5.1.98]
129830689: probable histone deacetylase 1-B [K06067; EC 3.5.1.98]
129826326: ubiquitin-conjugating enzyme E2 D4 [K06689; EC 2.3.2.23]
129827533: ubiquitin-conjugating enzyme E2 D2 [K06689; EC 2.3.2.23]
129827669: ubiquitin-conjugating enzyme E2 D2-like isoform X1 [K06689; EC 2.3.2.23]
129836418: ubiquitin-conjugating enzyme E2 D4-like [K06689; EC 2.3.2.23]
129842517: ubiquitin-conjugating enzyme E2 D2-like [K06689; EC 2.3.2.23]
ube2d4 (129853581): (RefSeq) ubiquitin-conjugating enzyme E2 D4 isoform X1 [K06689; EC 2.3.2.23]
129857958: ubiquitin-conjugating enzyme E2 D4-like isoform X1 [K06689; EC 2.3.2.23]
129857995: ubiquitin-conjugating enzyme E2 D2-like isoform X1 [K06689; EC 2.3.2.23]
ube2d2 (129858331): (RefSeq) ubiquitin-conjugating enzyme E2 D2 [K06689; EC 2.3.2.23]
129863358: ubiquitin-conjugating enzyme E2 D2 isoform X1 [K06689; EC 2.3.2.23]
129863740: ubiquitin-conjugating enzyme E2 D4-like isoform X1 [K06689; EC 2.3.2.23]
129869045: ubiquitin-conjugating enzyme E2 D2 [K06689; EC 2.3.2.23]
129815230: ubiquitin carboxyl-terminal hydrolase BAP1-like isoform X1 [K08588; EC 3.4.19.12]
129842229: ubiquitin carboxyl-terminal hydrolase BAP1-like isoform X1 [K08588; EC 3.4.19.12]
129811329: transcriptional repressor protein YY1-like isoform X1 [K09201]
129812540: transcriptional repressor protein YY1-like [K09201]
129817208: transcriptional repressor protein YY1-like isoform X1 [K09201]
129825358: transcriptional repressor protein YY1-like isoform X1 [K09201]
e2f6 (129824916): (RefSeq) transcription factor E2F6 isoform X1 [K09390]
129816563: forkhead box protein K2-like isoform X1 [K09404]
129825292: forkhead box protein K2-like isoform X1 [K09404]
129829028: forkhead box protein K2-like isoform X1 [K09404]
129833493: forkhead box protein K2-like isoform X1 [K09404]
foxk1 (129839653): (RefSeq) forkhead box protein K1 [K09404]
ogt.1 (129827349): (RefSeq) UDP-N-acetylglucosamine--peptide N-acetylglucosaminyltransferase 110 kDa subunit isoform X1 [K09667; EC 2.4.1.255]
129858439: UDP-N-acetylglucosamine--peptide N-acetylglucosaminyltransferase 110 kDa subunit isoform X1 [K09667; EC 2.4.1.255]
129814938: lysine-specific demethylase 2B-like isoform X1 [K10276; EC 1.14.11.27]
129818594: lysine-specific demethylase 2B-like isoform X1 [K10276; EC 1.14.11.27]
129826200: lysine-specific demethylase 2B-like isoform X1 [K10276; EC 1.14.11.27]
129827863: lysine-specific demethylase 2A-like [K10276; EC 1.14.11.27]
kdm2aa (129841323): (RefSeq) lysine (K)-specific demethylase 2Aa isoform X1 [K10276; EC 1.14.11.27]
129841340: lysine-specific demethylase 2A-like isoform X1 [K10276; EC 1.14.11.27]
129853354: lysine-specific demethylase 2B-like isoform X1 [K10276; EC 1.14.11.27]
kdm2ab (129858093): (RefSeq) lysine-specific demethylase 2A [K10276; EC 1.14.11.27]
129813671: E3 ubiquitin-protein ligase RING2-like isoform X1 [K10695; EC 2.3.2.27]
129819754: E3 ubiquitin-protein ligase RING2-A-like [K10695; EC 2.3.2.27]
129823594: E3 ubiquitin-protein ligase RING2 isoform X1 [K10695; EC 2.3.2.27]
ezh2 (129822985): (RefSeq) histone-lysine N-methyltransferase EZH2 isoform X1 [K11430; EC 2.1.1.356]
129859023: histone-lysine N-methyltransferase EZH2-like isoform X1 [K11430; EC 2.1.1.356]
129862416: chromobox protein homolog 7-like isoform X1 [K11454]
scml2 (129859961): sex comb on midleg-like protein 2 [K11465]
129869505: sex comb on midleg-like protein 2 [K11465]
129837291: PHD finger protein 1-like isoform X1 [K11467]
129857489: PHD finger protein 1-like isoform X1 [K11467]
129866685: YY1-associated factor 2 [K11468]
pcgf6 (129836267): polycomb group RING finger protein 6 [K11470]
129851618: polycomb group RING finger protein 6 [K11470]
129811924: putative Polycomb group protein ASXL2 isoform X1 [K11471]
129862055: aurora kinase B-like isoform X1 [K11479; EC 2.7.11.1]
129866702: aurora kinase B-like isoform X1 [K11479; EC 2.7.11.1]
mtf2 (129814351): (RefSeq) metal-response element-binding transcription factor 2 isoform X1 [K11485]
129823822: metal-response element-binding transcription factor 2-like isoform X1 [K11485]
129825985: PHD finger protein 19-like [K11486]
129853159: PHD finger protein 19-like [K11486]
129830239: polycomb group RING finger protein 5-B-like isoform X1 [K11489]
usp7 (129833202): (RefSeq) ubiquitin carboxyl-terminal hydrolase 7 isoform X1 [K11838; EC 3.4.19.12]
usp16 (129822486): (RefSeq) ubiquitin carboxyl-terminal hydrolase 16 isoform X1 [K11844; EC 3.4.19.12]
129837310: ubiquitin carboxyl-terminal hydrolase 45-like isoform X1 [K11844; EC 3.4.19.12]
129857793: ubiquitin carboxyl-terminal hydrolase 45-like isoform X1 [K11844; EC 3.4.19.12]
129838132: pre-rRNA-processing protein IPI1 [K14827]
tex10 (129857024): pre-rRNA-processing protein IPI1 [K14827]
129829886: histone-lysine N-methyltransferase EZH1-like isoform X1 [K17451; EC 2.1.1.356]
129832957: histone-lysine N-methyltransferase EZH1-like isoform X1 [K17451; EC 2.1.1.356]
129838327: zinc finger protein AEBP2-like isoform X1 [K17452]
129861973: zinc finger protein aebp2-like isoform X1 [K17452]
129865392: zinc finger protein AEBP2-like isoform X1 [K17452]
129866597: zinc finger protein AEBP2-like isoform X1 [K17452]
129820769: BCL-6 corepressor-like [K23215]
129812810: MAX gene-associated protein-like isoform X1 [K23399]
129817205: uncharacterized protein LOC129817205 [K23399]
lcor (129843034): ligand-dependent corepressor [K26260]
129830346: proline-rich protein 36-like [K26585]
129861152: methyl-CpG-binding domain protein 5-like isoform X1 [K26585]

This pathway is Polycomb repressive complex - Salvelinus fontinalis (brook trout).
KEGG pathway sfon03083
Class: Genetic Information Processing > Chromosome
